A KEGG organism pathway
Organism: Ornithorhynchus anatinus (platypus) (Eukaryotes > Animals > Mammals > Monotremata)
The steps and any description are KEGG's general ones. This genome's genes are matched to them by orthology.

Reaction sequence 1:
1) Pyruvate + Thiamin diphosphate => 2-(alpha-Hydroxyethyl)thiamine diphosphate. Pyruvate + Thiamin diphosphate <=> 2-(alpha-Hydroxyethyl)thiamine diphosphate + CO2 (R00014, EC 1.2.4.1). Catalysed by pyruvate dehydrogenase E1 component subunit alpha: PDHA1 (100083539); pyruvate dehydrogenase E1 component subunit beta: PDHB (100090171).
2) 2-(alpha-Hydroxyethyl)thiamine diphosphate + Enzyme N6-(lipoyl)lysine <=> [Dihydrolipoyllysine-residue acetyltransferase] S-acetyldihydrolipoyllysine + Thiamin diphosphate (R03270, EC 1.2.4.1). Catalysed by pyruvate dehydrogenase E1 component subunit alpha: PDHA1; pyruvate dehydrogenase E1 component subunit beta: PDHB.
3) [Dihydrolipoyllysine-residue acetyltransferase] S-acetyldihydrolipoyllysine <=> Acetyl-CoA + Enzyme N6-(dihydrolipoyl)lysine. Acetyl-CoA + Enzyme N6-(dihydrolipoyl)lysine <=> CoA + [Dihydrolipoyllysine-residue acetyltransferase] S-acetyldihydrolipoyllysine (R02569, EC 2.3.1.12). Catalysed by pyruvate dehydrogenase E2 component (dihydrolipoyllysine-residue acetyltransferase): DLAT (100078104).
* Alternative to steps 1-3: Pyruvate => Acetyl-CoA. Pyruvate + CoA + NAD+ <=> Acetyl-CoA + CO2 + NADH + H+ (R00209, EC 1.2.1.104). Catalysed by pyruvate dehydrogenase E1 component subunit alpha: PDHA1; pyruvate dehydrogenase E1 component subunit beta: PDHB; dihydrolipoyl dehydrogenase: DLD (100078688); pyruvate dehydrogenase E2 component (dihydrolipoyllysine-residue acetyltransferase): DLAT.
4) Enzyme N6-(dihydrolipoyl)lysine <=> Enzyme N6-(lipoyl)lysine. Enzyme N6-(dihydrolipoyl)lysine + NAD+ <=> Enzyme N6-(lipoyl)lysine + NADH + H+ (R07618, EC 1.8.1.4). Catalysed by dihydrolipoyl dehydrogenase: DLD.

Reaction sequence 2:
1) Phosphoenolpyruvate + CO2 => Oxaloacetate. Orthophosphate + Oxaloacetate <=> H2O + Phosphoenolpyruvate + CO2 (R00345, EC 4.1.1.31). Catalysed by phosphoenolpyruvate carboxylase: 100092585.
2) Oxaloacetate <=> (S)-Malate. (S)-Malate + NAD+ <=> Oxaloacetate + NADH + H+ (R00342, EC 1.1.1.37). Catalysed by malate dehydrogenase: MDH1 (100082315); malate dehydrogenase: MDH2 (100082520).

Further reactions:
* (S)-Malate <=> Pyruvate + CO2. (S)-Malate + NADP+ <=> Pyruvate + CO2 + NADPH + H+ (R00216, EC 1.1.1.40). Catalysed by malate dehydrogenase (oxaloacetate-decarboxylating)(NADP+): ME1 (100082160).
* Phosphoenolpyruvate => Pyruvate. ATP + Pyruvate <=> ADP + Phosphoenolpyruvate (R00200, EC 2.7.1.40). Catalysed by pyruvate kinase: PKM (100084782), 100082962.
* Acetyl phosphate => Acetate. Acetyl phosphate + H2O <=> Acetate + Orthophosphate (R00317, EC 3.6.1.7). Catalysed by acylphosphatase: ACYP2 (100079025).
* Acetyl-CoA => Acetate. Acetyl-CoA + H2O <=> CoA + Acetate (R00227, EC 3.1.2.1). Catalysed by acetyl-CoA hydrolase: ACOT12 (100081254).
* Acetate <=> Acetyl adenylate. ATP + Acetate <=> Diphosphate + Acetyl adenylate (R00316, EC 6.2.1.1). Catalysed by acetyl-CoA synthetase: ACSS1 (100075723).
* Acetyl adenylate <=> Acetyl-CoA. Acetyl adenylate + CoA <=> AMP + Acetyl-CoA (R00236, EC 6.2.1.1). Catalysed by acetyl-CoA synthetase: ACSS1.
* Acetyl-CoA => Acetoacetyl-CoA. 2 Acetyl-CoA <=> CoA + Acetoacetyl-CoA (R00238, EC 2.3.1.9). Catalysed by acetyl-CoA C-acetyltransferase: ACAT1 (100077367), ACAT2 (100078952).
* (S)-Malate <=> Pyruvate. (S)-Malate + NAD+ <=> Pyruvate + CO2 + NADH + H+ (R00214, EC 1.1.1.38). Catalysed by malate dehydrogenase (oxaloacetate-decarboxylating): ME2 (100078022).
* Acetyl-CoA => Malonyl-CoA. ATP + Acetyl-CoA + HCO3- <=> ADP + Orthophosphate + Malonyl-CoA (R00742, EC 6.4.1.2). Catalysed by acetyl-CoA carboxylase / biotin carboxylase 2: ACACB (100076923); acetyl-CoA carboxylase / biotin carboxylase 1: ACACB (100076923), ACACA (100078541).
* (R)-Lactate => Pyruvate. (R)-Lactate + 2 Ferricytochrome c <=> Pyruvate + 2 Ferrocytochrome c + 2 H+ (R00197, EC 1.1.2.4). Catalysed by D-lactate dehydrogenase (cytochrome): LDHD (100088596).
* Phosphoenolpyruvate => Pyruvate. Nucleoside triphosphate + Pyruvate <=> NDP + Phosphoenolpyruvate (R02320, EC 2.7.1.40). Catalysed by pyruvate kinase: PKM, 100082962.
* Oxaloacetate <=> Phosphoenolpyruvate. GTP + Oxaloacetate <=> GDP + Phosphoenolpyruvate + CO2 (R00431, EC 4.1.1.32). Catalysed by phosphoenolpyruvate carboxykinase (GTP): PCK1 (100073969), PCK2 (100088404).
* Oxaloacetate <=> Phosphoenolpyruvate. ITP + Oxaloacetate <=> IDP + Phosphoenolpyruvate + CO2 (R00726, EC 4.1.1.32). Catalysed by phosphoenolpyruvate carboxykinase (GTP): PCK1, PCK2.
* (S)-Lactate <=> Pyruvate. (S)-Lactate + NAD+ <=> Pyruvate + NADH + H+ (R00703, EC 1.1.1.27). Catalysed by L-lactate dehydrogenase: LDHA (791112).
* Acetaldehyde <=> Acetate. Acetaldehyde + NAD+ + H2O <=> Acetate + NADH + H+ (R00710, EC 1.2.1.3). Catalysed by aldehyde dehydrogenase (NAD+): ALDH2 (100074904), ALDH1B1 (100090227), ALDH3A2 (100076898); aldehyde dehydrogenase family 9 member A1: ALDH9A1 (100076925); aldehyde dehydrogenase family 7 member A1: ALDH7A1 (100074256).
* (R)-S-Lactoylglutathione => (R)-Lactate. (R)-S-Lactoylglutathione + H2O <=> Glutathione + (R)-Lactate (R01736, EC 3.1.2.6). Catalysed by hydroxyacylglutathione hydrolase: HAGH (100091202).
* (R)-Lactaldehyde <=> Methylglyoxal. (R)-Lactaldehyde + NAD+ <=> Methylglyoxal + NADH + H+ (R02527, EC 1.1.1.79). Catalysed by glyoxylate/hydroxypyruvate reductase: 100078890.
* (R)-S-Lactoylglutathione <=> Methylglyoxal. (R)-S-Lactoylglutathione <=> Glutathione + Methylglyoxal (R02530, EC 4.4.1.5). Catalysed by lactoylglutathione lyase: GLO1 (100076218).

Other genes on the map:
* 100075884: aldo-keto reductase family 1 member B10-like [K00011; EC 1.1.1.21]
* 100080918: aldo-keto reductase family 1 member B10-like [K00011; EC 1.1.1.21]

Compounds on the reference map, across all species:
Pyruvate; Acetyl-CoA; Acetate; Oxaloacetate; Succinate; Formate; Thiamin diphosphate; Phosphoenolpyruvate; Malonyl-CoA; Acetaldehyde; Fumarate; (S)-Malate; (S)-Lactate; Acetyl phosphate; (R)-Lactate; Acetoacetyl-CoA; (S)-Lactaldehyde; Ethanol; Methylglyoxal; (R)-Lactaldehyde; (R)-2-Hydroxybutane-1,2,4-tricarboxylate; (R)-2-Ethylmalate; alpha-Isopropylmalate; Acetylenedicarboxylate; (R)-S-Lactoylglutathione; 2-Hydroxyethylenedicarboxylate; 2-(alpha-Hydroxyethyl)thiamine diphosphate; Acetyl adenylate; 2-Propylmalate; Enzyme N6-(lipoyl)lysine; Enzyme N6-(dihydrolipoyl)lysine; [Dihydrolipoyllysine-residue acetyltransferase] S-acetyldihydrolipoyllysine

This pathway is Pyruvate metabolism - Ornithorhynchus anatinus (platypus).
KEGG pathway oaa00620
Class: Metabolism > Carbohydrate metabolism

Modules complete in this genome:
* CAM (Crassulacean acid metabolism), dark (M00168)
* Pyruvate oxidation, pyruvate => acetyl-CoA (M00307)

Related pathways:
* Glycolysis / Gluconeogenesis; Citrate cycle (TCA cycle); Fatty acid biosynthesis; Alanine, aspartate and glutamate metabolism; Glycine, serine and threonine metabolism; Valine, leucine and isoleucine biosynthesis; Glyoxylate and dicarboxylate metabolism; Propanoate metabolism; Butanoate metabolism; Nicotinate and nicotinamide metabolism
